MapMan bin: Carbohydrate metabolism > starch metabolism > biosynthesis > starch synthase activities > starch synthase (SSIII)
Species: Cucumis sativus L.
Database: MapMan bin assignment (PLAZA 5.0)
Identifier: 3.2.2.4.3
Parent bin: Carbohydrate metabolism > starch metabolism > biosynthesis > starch synthase activities

Genes assigned to this bin (1):
- CsaV3_1G010740
